Lipid IV(A) biosynthesis in Rouxiella badensis

Class: Glycolipid biosynthesis. Proteins placed by automatic annotation (unreviewed entries).

Sub-pathway: lipid IV(A) from (3R)-3-hydroxytetradecanoyl-[acyl-carrier-protein] and UDP-N-acetyl-alpha-D-glucosamine
Step 1 of 6: acyl-[acyl-carrier-protein]--UDP-N-acetylglucosamine O-acyltransferase (EC 2.3.1.129). Genes: lpxA (BS640_19270, A0A1X0WAN2)
  a (3R)-hydroxyacyl-[ACP] + UDP-N-acetyl-alpha-D-glucosamine = a UDP-3-O-[(3R)-3-hydroxyacyl]-N-acetyl-alpha-D-glucosamine + holo-[ACP] [RHEA:67812]
Step 2 of 6: UDP-3-O-acyl-N-acetylglucosamine deacetylase (EC 3.5.1.108). Genes: lpxC (BS640_01885, A0A1X0WKJ0)
  a UDP-3-O-[(3R)-3-hydroxyacyl]-N-acetyl-alpha-D-glucosamine + H2O = a UDP-3-O-[(3R)-3-hydroxyacyl]-alpha-D-glucosamine + acetate [RHEA:67816]
Step 3 of 6: UDP-3-O-(3-hydroxymyristoyl)glucosamine N-acyltransferase (EC 2.3.1.191). Genes: lpxD (BS640_19280, A0A1X0WAP3)
  a UDP-3-O-[(3R)-3-hydroxyacyl]-alpha-D-glucosamine + a (3R)-hydroxyacyl-[ACP] = a UDP-2-N,3-O-bis[(3R)-3-hydroxyacyl]-alpha-D-glucosamine + holo-[ACP] + H(+) [RHEA:53836]
  UDP-3-O-[(3R)-3-hydroxytetradecanoyl]-alpha-D-glucosamine + (3R)-hydroxytetradecanoyl-[ACP] = UDP-2-N,3-O-bis[(3R)-3-hydroxytetradecanoyl]-alpha-D-glucosamine + holo-[ACP] + H(+) [RHEA:17817]
Step 4 of 6: UDP-2,3-diacylglucosamine diphosphatase (EC 3.6.1.54). Genes: lpxH (BS640_03455, A0A1X0WJ58)
  UDP-2-N,3-O-bis[(3R)-3-hydroxytetradecanoyl]-alpha-D-glucosamine + H2O = 2-N,3-O-bis[(3R)-3-hydroxytetradecanoyl]-alpha-D-glucosaminyl 1-phosphate + UMP + 2 H(+) [RHEA:25213]
Step 5 of 6: lipid-A-disaccharide synthase (EC 2.4.1.182). Genes: lpxB (BS640_19265, A0A1X0WAK4)
  a lipid X + a UDP-2-N,3-O-bis[(3R)-3-hydroxyacyl]-alpha-D-glucosamine = a lipid A disaccharide + UDP + H(+) [RHEA:67828]
  2-N,3-O-bis[(3R)-3-hydroxytetradecanoyl]-alpha-D-glucosaminyl 1-phosphate + UDP-2-N,3-O-bis[(3R)-3-hydroxytetradecanoyl]-alpha-D-glucosamine = lipid A disaccharide (E. coli) + UDP + H(+) [RHEA:22668]
Step 6 of 6: tetraacyldisaccharide 4'-kinase (EC 2.7.1.130). Genes: lpxK (BS640_13585, A0A1X0WE42)
  a lipid A disaccharide + ATP = a lipid IVA + ADP + H(+) [RHEA:67840]
